Pathway: Quorum sensing - Brachybacterium saurashtrense
KEGG pathway bsau02024
Organism: Brachybacterium saurashtrense (Prokaryotes > Bacteria > Actinomycetota > Brachybacterium)
Projected from a reference pathway through KEGG orthologs, so not all of it need apply to this organism.
Class: Cellular Processes > Cellular community - prokaryotes

Quorum sensing (QS) is a regulatory system that allows bacteria to share information about cell density and adjust gene expression accordingly. All QS bacteria produce and release chemical signal molecules called autoinducers (AIs) that increase in concentration as a function of cell density. The most commonly studied AIs belong to one of the following three categories: acylated homoserine lactones, also referred to as AI-1, used by Gram-negative bacteria; peptide signals, used by Gram-positive bacteria; and AI-2, used by both Gram-negative and Gram-positive bacteria. QS can be divided into at least 4 steps: production of AIs by the bacterial cell; release of AIs, either actively or passively, into the surrounding environment; recognition of AIs by specific receptors; and leading to changes in gene regulation once they exceed a threshold concentration. The processes controlled by QS include virulence, competence, conjugation, antibiotic production, motility, sporulation, and biofilm formation.

[Interactions and regulation (reference wiring, genes placed by orthology)]
* DWV08_03985 [luxS] is linked to R-THMF (relation type not given).

[Genes]
* DWV08_03985: S-ribosylhomocysteine lyase [K07173; EC 4.4.1.21]
* DWV08_04910: anthranilate synthase component I [K01657; EC 4.1.3.27]
* DWV08_00255: 3-deoxy-7-phosphoheptulonate synthase [K01626; EC 2.5.1.54]
* DWV08_04630: 3-deoxy-7-phosphoheptulonate synthase class II [K01626; EC 2.5.1.54]
* DWV08_10675: hypothetical protein [K20276]
* DWV08_01215: long-chain fatty acid--CoA ligase [K01897; EC 6.2.1.3]
* DWV08_04605: long-chain fatty acid--CoA ligase [K01897; EC 6.2.1.3]
* DWV08_10780: Crp/Fnr family transcriptional regulator [K10914]
* ribD (DWV08_13960): bifunctional diaminohydroxyphosphoribosylaminopyrimidine deaminase/5-amino-6-(5-phosphoribosylamino)uracil reductase RibD [K11752; EC 3.5.4.26, 1.1.1.193]
* DWV08_02800: ABC transporter substrate-binding protein [K15580]
* DWV08_02805: ABC transporter permease [K15581]
* DWV08_02810: ABC transporter permease [K15582]
* DWV08_02815: ABC transporter ATP-binding protein [K10823]
* DWV08_06370: peptide ABC transporter substrate-binding protein [K02035]
* DWV08_01190: ABC transporter substrate-binding protein [K02035]
* DWV08_01455: ABC transporter substrate-binding protein [K02035]
* DWV08_12175: ABC transporter substrate-binding protein [K02035]
* DWV08_12460: ABC transporter substrate-binding protein [K02035]
* DWV08_12575: ABC transporter substrate-binding protein [K02035]
* DWV08_06260: ABC transporter substrate-binding protein [K02035]
* DWV08_14230: ABC transporter substrate-binding protein [K02035]
* DWV08_06365: ABC transporter permease [K02033]
* DWV08_01450: ABC transporter permease [K02033]
* DWV08_12170: ABC transporter permease [K02033]
* DWV08_12485: ABC transporter permease [K02033]
* DWV08_12570: ABC transporter permease [K02033]
* DWV08_01185: ABC transporter permease [K02033]
* DWV08_06255: ABC transporter permease [K02033]
* DWV08_14235: ABC transporter permease [K02033]
* DWV08_06360: ABC transporter permease [K02034]
* DWV08_12165: ABC transporter permease [K02034]
* DWV08_12480: ABC transporter permease [K02034]
* DWV08_12565: ABC transporter permease [K02034]
* DWV08_01180: ABC transporter permease [K02034]
* DWV08_06250: ABC transporter permease [K02034]
* DWV08_14240: ABC transporter permease [K02034]
* DWV08_01445: ATP-binding cassette domain-containing protein [K02031]
* DWV08_06355: ABC transporter ATP-binding protein [K02031]
* DWV08_12475: ABC transporter ATP-binding protein [K02031]
* DWV08_12560: ABC transporter ATP-binding protein [K02031]
* DWV08_01175: ABC transporter ATP-binding protein [K02031]
* DWV08_06245: ABC transporter ATP-binding protein [K02031]
* DWV08_14245: ABC transporter ATP-binding protein [K02031]
* DWV08_12160: ABC transporter ATP-binding protein [K02031]
* DWV08_12470: ABC transporter ATP-binding protein [K02032]
* DWV08_13920: membrane protein insertase YidC [K03217]
* DWV08_09490: preprotein translocase subunit SecE [K03073]
* DWV08_05115: preprotein translocase subunit SecG [K03075]
* DWV08_09290: preprotein translocase subunit SecY [K03076]
* yajC (DWV08_04475): preprotein translocase subunit YajC [K03210]
* DWV08_07735: preprotein translocase subunit SecA [K03070; EC 7.4.2.8]
* DWV08_02195: signal recognition particle-docking protein FtsY [K03110]
* DWV08_02230: signal recognition particle protein [K03106; EC 3.6.5.4]
